EMBL GEMs Lamprocystis purpurea DSM 4197: Murein Recycling
Organism: Lamprocystis purpurea DSM 4197
28 reactions and 19 genes.
The model file names no subsystems; reactions are grouped by the subsystem or pathway that their identifiers have in BiGG, VMH, KEGG or MetaCyc, so a group may be only a fragment of its pathway.

1. Murein D,D-endopeptidase (murein5px4p) (periplasm) (MDDEP3pp)
   H2O + Two disacharide linked murein units, pentapeptide crosslinked tetrapeptide (A2pm->D-ala) (middle of chain) => Two linked disacharide pentapeptide and tetrapeptide murein units (uncrosslinked, middle of chain)  (periplasm)
   Genes: WP_020505209.1 or WP_020507845.1 or WP_020508018.1

2. Murein D,D-endopeptidase (murein4px4px4p) (periplasm) (MDDEP4pp)
   H2O + Three disacharide linked murein units (tetrapeptide crosslinked tetrapeptide (A2pm->D-ala) & tetrapeptide corsslinked tetrapeptide (A2pm->D-ala)) (middle of chain) => Three disacharide linked murein units (tetrapeptide crosslinked tetrapeptide (A2pm->D-ala), one uncrosslinked tetrapaptide) (middle of chain)  (periplasm)
   Genes: WP_020505209.1 or WP_020507845.1 or WP_020508018.1

3. Murein lytic transglycosylase (murein4px4p4p) (periplasm) (MLTGY4pp)
   Three disacharide linked murein units (tetrapeptide crosslinked tetrapeptide (A2pm->D-ala), one uncrosslinked tetrapaptide) (middle of chain) => N-Acetyl-D-glucosamine(anhydrous)N-Acetylmuramyl-tetrapeptide + Two disacharide linked murein units, tetrapeptide corsslinked tetrapeptide (A2pm->D-ala) (middle of chain)  (periplasm)
   Genes: WP_020502694.1 or WP_020503091.1 or WP_020504705.1 or WP_020505688.1 or WP_020507296.1

4. N-Acetyl-D-glucosamine(anhydrous)N-Acetylmuramyl-tetrapeptide amidase (periplasm) (AGM4PApp)
   N-Acetyl-D-glucosamine(anhydrous)N-Acetylmuramyl-tetrapeptide + H2O => L-alanine-D-glutamate-meso-2,6-diaminoheptanedioate-D-alanine + N-Acetyl-D-glucosamine(anhydrous)N-Acetylmuramic acid  (periplasm)
   Genes: WP_020503467.1

5. Tetrapeptide (LalaDgluMdapDala) transport via ABC system (periplasm) (4PEPTabcpp)
   ATP [cytosol] + H2O [cytosol] + L-alanine-D-glutamate-meso-2,6-diaminoheptanedioate-D-alanine [periplasm] => L-alanine-D-glutamate-meso-2,6-diaminoheptanedioate-D-alanine [cytosol] + ADP [cytosol] + H+ [cytosol] + Phosphate [cytosol]

6. UDP-N-acetylmuramate:L-alanyl-gamma-D-glutamyl-meso-diaminopimelate-D-alanine ligase (UM4PL)
   L-alanine-D-glutamate-meso-2,6-diaminoheptanedioate-D-alanine + ATP + UDP-N-acetylmuramate => ADP + H+ + Phosphate + UDP-N-acetylmuramoyl-L-alanyl-D-gamma-glutamyl-meso-2,6-diaminopimelate-D-alanine  (cytosol)
   Genes: WP_020505994.1

7. UDP-N-acetylmuramoyl-L-alanyl-D-gamma-glutamyl-meso-2,6-diaminopimelate-D-alanine L,D-carboxypeptidase (UM4PCP)
   H2O + UDP-N-acetylmuramoyl-L-alanyl-D-gamma-glutamyl-meso-2,6-diaminopimelate-D-alanine => D-Alanine + UDP-N-acetylmuramoyl-L-alanyl-D-gamma-glutamyl-meso-2,6-diaminopimelate  (cytosol)

8. GlcNAc-anhMurNAc transport in via proton symport (periplasm) (AGMt2pp)
   N-Acetyl-D-glucosamine(anhydrous)N-Acetylmuramic acid [periplasm] + H+ [periplasm] => N-Acetyl-D-glucosamine(anhydrous)N-Acetylmuramic acid [cytosol] + H+ [cytosol]
   Genes: WP_020503005.1

9. N-Acetyl-D-glucosamine(anhydrous)N-Acetylmuramyl beta -1,4-N-acetylglucosaminidase (AGMH)
   N-Acetyl-D-glucosamine(anhydrous)N-Acetylmuramic acid + H2O => N-Acetyl-D-glucosamine + 1,6-anhydrous-N-Acetylmuramate  (cytosol)
   Genes: WP_020505371.1

10. N-acetylglucosamine kinase (ACGAMK), EC 2.7.1.59
   N-Acetyl-D-glucosamine + ATP => N-Acetyl-D-glucosamine 6-phosphate + ADP + H+  (cytosol)

11. 1,6-anhydrous-N-Acetylmuramate kinase (ANHMK)
   1,6-anhydrous-N-Acetylmuramate + ATP + H2O => N-acetylmuramate 6-phosphate + ADP + H+  (cytosol)

12. GlcNAc-anhMurNAc tetrapeptide transport in via proton symport (periplasm) (AGM4Pt2pp)
   N-Acetyl-D-glucosamine(anhydrous)N-Acetylmuramyl-tetrapeptide [periplasm] + H+ [periplasm] => N-Acetyl-D-glucosamine(anhydrous)N-Acetylmuramyl-tetrapeptide [cytosol] + H+ [cytosol]
   Genes: WP_020503005.1

13. N-Acetyl-D-glucosamine(anhydrous)N-Acetylmuramyl-tetrapeptide amidase (AGM4PA)
   N-Acetyl-D-glucosamine(anhydrous)N-Acetylmuramyl-tetrapeptide + H2O => L-alanine-D-glutamate-meso-2,6-diaminoheptanedioate-D-alanine + N-Acetyl-D-glucosamine(anhydrous)N-Acetylmuramic acid  (cytosol)
   Genes: WP_040527743.1

14. N-Acetyl-D-glucosamine(anhydrous)N-Acetylmuramyl-tetrapeptide beta -1,4-N-acetylglucosaminidase (AGM4PH)
   N-Acetyl-D-glucosamine(anhydrous)N-Acetylmuramyl-tetrapeptide + H2O => N-Acetyl-D-glucosamine + 1,6-anhydrous-N-Acetylmuramyl-tetrapeptide  (cytosol)
   Genes: WP_020505371.1

15. Anhydrous-N-Acetylmuramyl-tetrapeptide amidase (AM4PA)
   1,6-anhydrous-N-Acetylmuramyl-tetrapeptide + H2O => L-alanine-D-glutamate-meso-2,6-diaminoheptanedioate-D-alanine + 1,6-anhydrous-N-Acetylmuramate  (cytosol)
   Genes: WP_040527743.1

16. Murein D,D-endopeptidase (murein4px4p) (periplasm) (MDDEP1pp)
   H2O + Two disacharide linked murein units, tetrapeptide corsslinked tetrapeptide (A2pm->D-ala) (middle of chain) => Two linked disacharide tetrapeptide murein units (uncrosslinked, middle of chain)  (periplasm)
   Genes: WP_020505209.1 or WP_020507845.1 or WP_020508018.1

17. Murein lytic transglycosylase (murein4p4p) (periplasm) (MLTGY1pp)
   Two linked disacharide tetrapeptide murein units (uncrosslinked, middle of chain) => 2 N-Acetyl-D-glucosamine(anhydrous)N-Acetylmuramyl-tetrapeptide  (periplasm)
   Genes: WP_020502694.1 or WP_020503091.1 or WP_020504705.1 or WP_020505688.1 or WP_020507296.1

18. Murein L,D-endopeptidase (murein3px3p) (periplasm) (MLDEP1pp)
   H2O + Two disacharide linked murein units, tripeptide crosslinked tripeptide (A2pm->A2pm) (middle of chain) => Two linked disacharide tripeptide murein units (uncrosslinked, middle of chain)  (periplasm)
   Genes: WP_020505442.1 or WP_020505899.1 or WP_020506880.1 or WP_020507537.1 or WP_020508022.1 or WP_020508400.1

19. Murein lytic transglycosylase (murein3p3p) (periplasm) (MLTGY3pp)
   Two linked disacharide tripeptide murein units (uncrosslinked, middle of chain) => 2 N-Acetyl-D-glucosamine(anhydrous)N-Acetylmuramyl-tripeptide  (periplasm)
   Genes: WP_020502694.1 or WP_020503091.1 or WP_020504705.1 or WP_020505688.1 or WP_020507296.1

20. N-Acetyl-D-glucosamine(anhydrous)N-Acetylmuramyl-tripeptide amidase (periplasm) (AGM3PApp)
   N-Acetyl-D-glucosamine(anhydrous)N-Acetylmuramyl-tripeptide + H2O => L-alanine-D-glutamate-meso-2,6-diaminoheptanedioate + N-Acetyl-D-glucosamine(anhydrous)N-Acetylmuramic acid  (periplasm)
   Genes: WP_020503467.1

21. Tripeptide (LalaDgluMdap) transport via ABC system (periplasm) (3PEPTabcpp)
   ATP [cytosol] + H2O [cytosol] + L-alanine-D-glutamate-meso-2,6-diaminoheptanedioate [periplasm] => L-alanine-D-glutamate-meso-2,6-diaminoheptanedioate [cytosol] + ADP [cytosol] + H+ [cytosol] + Phosphate [cytosol]

22. UDP-N-acetylmuramate:L-alanyl-gamma-D-glutamyl-meso-diaminopimelate ligase (UM3PL)
   L-alanine-D-glutamate-meso-2,6-diaminoheptanedioate + ATP + UDP-N-acetylmuramate => ADP + H+ + Phosphate + UDP-N-acetylmuramoyl-L-alanyl-D-gamma-glutamyl-meso-2,6-diaminopimelate  (cytosol)
   Genes: WP_020505994.1

23. GlcNAc-anhMurNAc tripeptide transport in via proton symport (periplasm) (AGM3Pt2pp)
   N-Acetyl-D-glucosamine(anhydrous)N-Acetylmuramyl-tripeptide [periplasm] + H+ [periplasm] => N-Acetyl-D-glucosamine(anhydrous)N-Acetylmuramyl-tripeptide [cytosol] + H+ [cytosol]
   Genes: WP_020503005.1

24. N-Acetyl-D-glucosamine(anhydrous)N-Acetylmuramyl-tripeptide amidase (AGM3PA)
   N-Acetyl-D-glucosamine(anhydrous)N-Acetylmuramyl-tripeptide + H2O => L-alanine-D-glutamate-meso-2,6-diaminoheptanedioate + N-Acetyl-D-glucosamine(anhydrous)N-Acetylmuramic acid  (cytosol)
   Genes: WP_040527743.1

25. N-Acetyl-D-glucosamine(anhydrous)N-Acetylmuramyl-tripeptide beta -1,4-N-acetylglucosaminidase (AGM3PH)
   N-Acetyl-D-glucosamine(anhydrous)N-Acetylmuramyl-tripeptide + H2O => N-Acetyl-D-glucosamine + 1,6-anhydrous-N-Acetylmuramyl-tripeptide  (cytosol)
   Genes: WP_020505371.1

26. Anhydrous-N-Acetylmuramyl-tripeptide amidase (AM3PA)
   1,6-anhydrous-N-Acetylmuramyl-tripeptide + H2O => L-alanine-D-glutamate-meso-2,6-diaminoheptanedioate + 1,6-anhydrous-N-Acetylmuramate  (cytosol)
   Genes: WP_040527743.1

27. Murein L,D-endopeptidase (murein5px3p) (periplasm) (MLDEP2pp)
   H2O + Two disacharide linked murein units, pentapeptide corsslinked tripeptide (A2pm->A2pm) (middle of chain) => Two linked disacharide pentapeptide and tripeptide murein units (uncrosslinked, middle of chain)  (periplasm)
   Genes: WP_020505442.1 or WP_020505899.1 or WP_020506880.1 or WP_020507537.1 or WP_020508022.1 or WP_020508400.1

28. Murein lytic transglycosylase (murein4p3p) (periplasm) (MLTGY2pp)
   Two linked disacharide tetrapeptide and tripeptide murein units (uncrosslinked, middle of chain) => N-Acetyl-D-glucosamine(anhydrous)N-Acetylmuramyl-tripeptide + N-Acetyl-D-glucosamine(anhydrous)N-Acetylmuramyl-tetrapeptide  (periplasm)
   Genes: WP_020502694.1 or WP_020503091.1 or WP_020504705.1 or WP_020505688.1 or WP_020507296.1